Nitrogen metabolism in Steinernema glaseri

Class: Energy metabolism. Proteins placed by automatic annotation (unreviewed entries).

Member: glutamate synthase (NADH) (EC 1.4.1.14). Genes: A0A1I7Z3F6
  2 L-glutamate + NAD(+) = L-glutamine + 2-oxoglutarate + NADH + H(+) [RHEA:13753]
Other members. Genes: A0A1I7Y4F9, A0A1I8AGT2
